One subsystem of EMBL GEMs Actinomadura latina NBRC 106108, a genome-scale metabolic model of Actinomadura latina NBRC 106108: 3 reactions and 1 gene.
The model file names no subsystems; reactions are grouped by the subsystem or pathway that their identifiers have in BiGG, VMH, KEGG or MetaCyc, so a group may be only a fragment of its pathway.

1. FmnRD dependent monooxygenase  methanesulfonate
   Methanesulfonate + O2 + Flavin mononucleotide reduced -> Formaldehyde + FMN + H+ + H2O + Sulfite  (cytosol)
   Genes: WP_067634195.1

2. FMN dependent monooxygenase  hexanesulfonate
   O2 + Flavin mononucleotide reduced + Hexanesulfonate -> FMN + H+ + H2O + Sulfite + Hexanal  (cytosol)
   Genes: WP_067634195.1

3. FMN dependent monooxygenase  taurine
   O2 + Taurine + Flavin mononucleotide reduced -> FMN + H+ + H2O + Sulfite + Aminoacetaldehyde  (cytosol)
   Genes: WP_067634195.1

Subsystem: Phosphate and sulfur